Starch and sucrose metabolism - Microbacterium hominis
KEGG pathway mhos00500
Organism: Microbacterium hominis (Prokaryotes > Bacteria > Actinomycetota > Microbacterium)
The steps and any description are KEGG's general ones. This genome's genes are matched to them by orthology.
Only part of this genome's gene assignments is listed here.
Class: Metabolism > Carbohydrate metabolism

[Glycogen degradation, glycogen => glucose-6P (module M00855, complete in this genome)]
(1) Starch => D-Glucose 1-phosphate. Starch + Orthophosphate <=> Amylose + D-Glucose 1-phosphate (R02111, EC 2.4.1.1). Catalysed by glycogen phosphorylase: CXR34_11925; 4-alpha-glucanotransferase: malQ (CXR34_00090); glycogen debranching enzyme: glgX (CXR34_09650).
(2) D-Glucose 1-phosphate <=> D-Glucose 6-phosphate (R08639, EC 5.4.2.2). Catalysed by phosphoglucomutase: CXR34_03100.

[Trehalose biosynthesis, D-glucose-1P => trehalose (module M00565, partly present)]
(1) D-Glucose 1-phosphate => ADP-glucose. ATP + D-Glucose 1-phosphate <=> Diphosphate + ADP-glucose (R00948, EC 2.7.7.27). Catalysed by glucose-1-phosphate adenylyltransferase: glgC (CXR34_11315).
(2) ADP-glucose => Amylose. Reaction R02421.
(3) Amylose <=> Starch (R02110, EC 2.4.1.18). Catalysed by 1,4-alpha-glucan branching enzyme: CXR34_09640.
(4) Starch => Maltodextrin. Starch + n H2O <=> (n+1) Maltodextrin (R11261, EC 3.2.1.68). Catalysed by isoamylase: glgX (CXR34_15640).
(5) Maltodextrin <=> 1-alpha-D-[(1->4)-alpha-D-Glucosyl](n-1)-alpha-D-glucopyranoside (R01824, EC 5.4.99.15). Catalysed by (1->4)-alpha-D-glucan 1-alpha-D-glucosylmutase: treY (CXR34_15635).
(6) 1-alpha-D-[(1->4)-alpha-D-Glucosyl](n-1)-alpha-D-glucopyranoside => alpha,alpha-Trehalose. 1-alpha-D-[(1->4)-alpha-D-Glucosyl](n-1)-alpha-D-glucopyranoside + H2O <=> alpha,alpha-Trehalose + Maltodextrin (R11256, EC 3.2.1.141). Catalysed by maltooligosyltrehalose trehalohydrolase: treZ (CXR34_15580).

[Further reactions]
- D-Glucose 1-phosphate => UDP-glucose. UTP + D-Glucose 1-phosphate <=> Diphosphate + UDP-glucose (R00289, EC 2.7.7.9). Catalysed by UTP--glucose-1-phosphate uridylyltransferase: galU (CXR34_06260), CXR34_14895.
- D-Glucose => D-Glucose 6-phosphate. ATP + D-Glucose <=> ADP + D-Glucose 6-phosphate (R00299, EC 2.7.1.2). Catalysed by glucokinase: CXR34_03210; glucokinase: CXR34_04550, CXR34_11830, CXR34_14465.
- alpha,alpha-Trehalose => D-Glucose + beta-D-Glucose 1-phosphate. alpha,alpha-Trehalose + Orthophosphate <=> D-Glucose + beta-D-Glucose 1-phosphate (R02727, EC 2.4.1.64). Catalysed by alpha,alpha-trehalose phosphorylase: CXR34_05135.
- alpha,alpha'-Trehalose 6-phosphate => alpha,alpha-Trehalose. alpha,alpha'-Trehalose 6-phosphate + H2O <=> alpha,alpha-Trehalose + Orthophosphate (R02778, EC 3.1.3.12). Catalysed by trehalose 6-phosphate phosphatase: otsB (CXR34_09190).
- Cellobiose => D-Glucose. Cellobiose + H2O <=> 2 D-Glucose (R00306, EC 3.2.1.21). Catalysed by beta-glucosidase: CXR34_03020, CXR34_04630, CXR34_16355; beta-glucosidase: CXR34_01395.
- Cellobiose => 6-Phospho-beta-D-glucosyl-(1,4)-D-glucose. Protein N(pi)-phospho-L-histidine + Cellobiose <=> Protein histidine + 6-Phospho-beta-D-glucosyl-(1,4)-D-glucose (R11172, EC 2.7.1.205). Catalysed by cellobiose PTS system EIIB component: CXR34_13965.
- Cellulose => Cellodextrin. Cellulose + H2O <=> Cellulose + Cellodextrin (R11307, EC 3.2.1.4). Catalysed by endoglucanase: CXR34_15120.
- Cellodextrin => Cellobiose + D-Glucose. Cellodextrin + (n-2) H2O <=> (n-2) D-Glucose + Cellobiose (R02887, EC 3.2.1.21). Catalysed by beta-glucosidase: CXR34_03020, CXR34_04630, CXR34_16355; beta-glucosidase: CXR34_01395.
- Cellodextrin <=> Cellobiose (R11308, EC 3.2.1.4). Catalysed by endoglucanase: CXR34_15120.
- Maltose => D-Glucose + Amylose. Amylose + n D-Glucose <=> n Maltose (R05196, EC 2.4.1.25). Catalysed by 4-alpha-glucanotransferase: malQ.
- D-Fructose => D-Fructose 6-phosphate. ATP + D-Fructose <=> ADP + D-Fructose 6-phosphate (R00760, EC 2.7.1.4). Catalysed by fructokinase: CXR34_15165.
- Sucrose => Sucrose 6-phosphate. Sucrose + Protein N(pi)-phospho-L-histidine <=> Sucrose 6-phosphate + Protein histidine (R00811, EC 2.7.1.211). Catalysed by sucrose PTS system EIIBCA or EIIBC component: CXR34_02455.
- Sucrose => Levan + D-Glucose. D-Glucose + Levan <=> Sucrose + Levan (R05140, EC 2.4.1.10). Catalysed by levansucrase: CXR34_02450.
- Levan => Levanbiose. Levan + H2O <=> Levan + Levanbiose (R10784, EC 3.2.1.64). Catalysed by levanbiose-producing levanase: CXR34_02425.
- Levan <=> Levanbiose (R11311, EC 3.2.1.65). Catalysed by levanase: CXR34_02435.
- beta-D-Glucoside => D-Glucose. beta-D-Glucoside + H2O <=> D-Glucose + ROH (R03527, EC 3.2.1.21). Catalysed by beta-glucosidase: CXR34_03020, CXR34_04630, CXR34_16355; beta-glucosidase: CXR34_01395.

[Modules complete in this genome]
- Glycogen degradation, glycogen => glucose-6P (M00855)
